Organism: Phyllostachys edulis
Source: MapMan bin assignment (PLAZA 5.0)

Factor (1):
PH02Gene02541

Factor (1):
PH02Gene44805

MapMan bin: Chromatin organisation > nucleosome remodeling > other chromatin remodeling activities > Rad54-like group
Identifier: 12.4.8.1
Parent bin: Chromatin organisation > nucleosome remodeling > other chromatin remodeling activities
Child terms with annotated genes: Chromatin organisation > nucleosome remodeling > other chromatin remodeling activities > Rad54-like group > chromatin remodeling factor (RAD54) (1); Chromatin organisation > nucleosome remodeling > other chromatin remodeling activities > Rad54-like group > chromatin remodeling factor (ATRX) (1)
